# Pinene, camphor and geraniol degradation - Proteus penneri
KEGG pathway ppee00907
Organism: Proteus penneri (Prokaryotes > Bacteria > Enterobacteria > Proteus)
Projected from a reference pathway through KEGG orthologs, so not all of it need apply to this organism.
Only part of this genome's gene assignments is listed here.
Class: Metabolism > Metabolism of terpenoids and polyketides

## Reactions
* 7-Methyl-3-oxo-6-octenoyl-CoA => 5-Methylhex-4-enoyl-CoA. 7-Methyl-3-oxo-6-octenoyl-CoA + CoA <=> 5-Methylhex-4-enoyl-CoA + Acetyl-CoA (R08091, EC 2.3.1.16). Catalysed by acetyl-CoA acyltransferase: fadA (I6G31_07350), fadI (I6G31_15830).
* (2E)-5-Methylhexa-2,4-dienoyl-CoA => 3-Hydroxy-5-methylhex-4-enoyl-CoA. (2E)-5-Methylhexa-2,4-dienoyl-CoA + H2O <=> 3-Hydroxy-5-methylhex-4-enoyl-CoA (R08093, EC 4.2.1.17). Catalysed by 3-hydroxyacyl-CoA dehydrogenase / enoyl-CoA hydratase / 3-hydroxybutyryl-CoA epimerase: fadJ (I6G31_15835); 3-hydroxyacyl-CoA dehydrogenase / enoyl-CoA hydratase / 3-hydroxybutyryl-CoA epimerase / enoyl-CoA isomerase: fadB (I6G31_07345).
* 3-Hydroxy-5-methylhex-4-enoyl-CoA => 5-Methyl-3-oxo-4-hexenoyl-CoA. 3-Hydroxy-5-methylhex-4-enoyl-CoA + NAD+ <=> 5-Methyl-3-oxo-4-hexenoyl-CoA + NADH + H+ (R08094, EC 1.1.1.35). Catalysed by 3-hydroxyacyl-CoA dehydrogenase / enoyl-CoA hydratase / 3-hydroxybutyryl-CoA epimerase: fadJ; 3-hydroxyacyl-CoA dehydrogenase / enoyl-CoA hydratase / 3-hydroxybutyryl-CoA epimerase / enoyl-CoA isomerase: fadB.
* 5-Methyl-3-oxo-4-hexenoyl-CoA => 3-Methylcrotonyl-CoA. 5-Methyl-3-oxo-4-hexenoyl-CoA + CoA <=> 3-Methylcrotonyl-CoA + Acetyl-CoA (R08095, EC 2.3.1.16). Catalysed by acetyl-CoA acyltransferase: fadA, fadI.
* cis-2-Methyl-5-isopropylhexa-2,5-dienoyl-CoA => 3-Hydroxy-2,6-dimethyl-5-methylene-heptanoyl-CoA. cis-2-Methyl-5-isopropylhexa-2,5-dienoyl-CoA + H2O <=> 3-Hydroxy-2,6-dimethyl-5-methylene-heptanoyl-CoA (R06411, EC 4.2.1.17). Catalysed by 3-hydroxyacyl-CoA dehydrogenase / enoyl-CoA hydratase / 3-hydroxybutyryl-CoA epimerase: fadJ; 3-hydroxyacyl-CoA dehydrogenase / enoyl-CoA hydratase / 3-hydroxybutyryl-CoA epimerase / enoyl-CoA isomerase: fadB.
* trans-2-Methyl-5-isopropylhexa-2,5-dienoyl-CoA => 3-Hydroxy-2,6-dimethyl-5-methylene-heptanoyl-CoA. trans-2-Methyl-5-isopropylhexa-2,5-dienoyl-CoA + H2O <=> 3-Hydroxy-2,6-dimethyl-5-methylene-heptanoyl-CoA (R06412, EC 4.2.1.17). Catalysed by 3-hydroxyacyl-CoA dehydrogenase / enoyl-CoA hydratase / 3-hydroxybutyryl-CoA epimerase: fadJ; 3-hydroxyacyl-CoA dehydrogenase / enoyl-CoA hydratase / 3-hydroxybutyryl-CoA epimerase / enoyl-CoA isomerase: fadB.
